Exchange and demand reactions in Prevotella lascolaii (metagenomic species pangenome msp_0260)
Subsystem of Gut microbiome atlas model msp_0260, a genome-scale metabolic model of Prevotella lascolaii (metagenomic species pangenome msp_0260). It holds 143 reactions.

Boundary reactions, boundary, both ways: Cl-; Cu2+; Mg; Ca2+; H2O; H2; Fe2+; fe3; L-Alanine; L-Arginine; L-Asparagine; L-Aspartate; L-Cysteine; L-Glutamate; L-Glutamine; L-Histidine; L-Isoleucine; L-Leucine; L-Lysine; L-Methionine; L-Phenylalanine; L-Threonine; L-Tryptophan; L-Tyrosine; L-Valine; Glycine; L-Proline; Mn2+; Co2+; Folate; H+; Zn2+; L-Serine.

Boundary reactions, boundary, closed by default: Sulfate; Nitrite; O2; H2S; Amylotriose; BIOT; Cytidine; Cytosine; D-Alanine; Deoxyguanosine; Deoxyinosine; Deoxyuridine; D-Serine; GLUM; Glycerol; GSH; Guanine; Homocysteine; L-Inositol; Ornithine; PPi; XAN; 5'-Deoxyadenosine; Calomide; Cbl; Citrate; Cys-Gly; Glycolaldehyde; Maltohexaose; Methanol; N-Acetyl-D-glucosamine; PM; Putrescine; Salicin; Sorbitol; Spermidine; Taurine; Thiamin; TRHL; Ursin; Oxidized glutathione; Adenine; Nicotinamide; D-Glutamate; Nitrate; N-Acetyl-D-mannosamine; Siroheme; Menaquinone 7; 2-Demethylmenaquinone 8; Menaquinone 8; Ubiquinone-8; ABEE; Neu5Ac; Nicotinamide ribonucleotide; 1,2-Diacyl-sn-glycerol dioctadecanoyl; Cholesterol; L-Fucose; Arabinan; Amylose; Melitose; H2O2; NO; Sulfite.

Boundary reactions, boundary, leaves the system: NH3; Biomass; Butyrate; D-Lactate; Ethanol; Formate; L-Lactate; Propionate; CO2; Acetate; Succinate; (S,S)-2,3-Butanediol; BDOH; Acetaldehyde; Choline; Acetoacetate; Fumarate; indol; Isovaleric acid.

Boundary reactions, boundary, enters the system: Phosphate; D-Glucose; Adenosine; AMP; Deoxyadenosine; Deoxycytidine; D-Ribose; Heme; HYXN; Inosine; LACT; L-Arabinose; Maltose; Niacin; Pyridoxal; Riboflavin; Sucrose; Thyminose; Uracil; Uridine; PAN; D-Fructose; D-Mannose; L-Rhamnose; beta D-Galactose; Starch; Melibiose; N2.